Riboflavin biosynthesis in Helicobacter brantae

Class: Cofactor biosynthesis. Proteins placed by automatic annotation (unreviewed entries).

Sub-pathway: 2-hydroxy-3-oxobutyl phosphate from D-ribulose 5-phosphate
Step 1 of 1: 3,4-dihydroxy-2-butanone-4-phosphate synthase (EC 4.1.99.12). Genes: ribB (CQA58_03120, A0A3D8J0V6)
  D-ribulose 5-phosphate = (2S)-2-hydroxy-3-oxobutyl phosphate + formate + H(+) [RHEA:18457]

Sub-pathway: 5-amino-6-(D-ribitylamino)uracil from GTP
Step 1 of 4: GTP cyclohydrolase II (EC 3.5.4.25). Genes: ribA (CQA58_04075, A0A3D8J0R9)
  GTP + 4 H2O = 2,5-diamino-6-hydroxy-4-(5-phosphoribosylamino)-pyrimidine + formate + 2 phosphate + 3 H(+) [RHEA:23704]

Sub-pathway: riboflavin from 2-hydroxy-3-oxobutyl phosphate and 5-amino-6-(D-ribitylamino)uracil
Step 1 of 2: 6,7-dimethyl-8-ribityllumazine synthase (EC 2.5.1.78). Genes: ribH (CQA58_07000, A0A3D8IWQ6)
  (2S)-2-hydroxy-3-oxobutyl phosphate + 5-amino-6-(D-ribitylamino)uracil = 6,7-dimethyl-8-(1-D-ribityl)lumazine + phosphate + 2 H2O + H(+) [RHEA:26152]

Not placed at a step:
Other members. Genes: ribD (CQA58_01490, A0A3D8J2P1)
